# Glycolysis / Gluconeogenesis - Anopheles merus
KEGG pathway amer00010
Organism: Anopheles merus (Eukaryotes > Animals > Insects > Diptera)
Derived from the reference map by orthology, which does not show that the pathway is active here.
Only part of this genome's gene assignments is listed here.
Class: Metabolism > Carbohydrate metabolism

[Glycolysis (Embden-Meyerhof pathway), glucose => pyruvate (module M00001, complete in this genome)]
1. alpha-D-Glucose => alpha-D-Glucose 6-phosphate. ATP + alpha-D-Glucose <=> ADP + alpha-D-Glucose 6-phosphate (R01786, EC 2.7.1.1). Catalysed by hexokinase: Hex-A (121599173). Alternatively: alpha-D-Glucose + ADP <=> alpha-D-Glucose 6-phosphate + AMP (R09085, EC 2.7.1.147). Catalysed by ADP-dependent glucokinase: 121592980.
2. alpha-D-Glucose 6-phosphate <=> D-Fructose 6-phosphate (R13199, EC 5.3.1.9). Catalysed by glucose-6-phosphate isomerase: Pgi (121599961).
3. D-Fructose 6-phosphate => D-Fructose 1,6-bisphosphate. ATP + D-Fructose 6-phosphate <=> ADP + D-Fructose 1,6-bisphosphate (R00756, EC 2.7.1.11). Catalysed by 6-phosphofructokinase 1: Pfk (121594418).
4. D-Fructose 1,6-bisphosphate <=> Glycerone phosphate + D-Glyceraldehyde 3-phosphate (R01068, EC 4.1.2.13). Catalysed by fructose-bisphosphate aldolase, class I: Ald1 (121602310).
5. Glycerone phosphate <=> D-Glyceraldehyde 3-phosphate. D-Glyceraldehyde 3-phosphate <=> Glycerone phosphate (R01015, EC 5.3.1.1). Catalysed by triosephosphate isomerase (TIM): Tpi (121588703).
6. D-Glyceraldehyde 3-phosphate <=> 3-Phospho-D-glyceroyl phosphate. D-Glyceraldehyde 3-phosphate + Orthophosphate + NAD+ <=> 3-Phospho-D-glyceroyl phosphate + NADH + H+ (R01061, EC 1.2.1.12). Catalysed by glyceraldehyde 3-phosphate dehydrogenase (phosphorylating): 121597642.
7. 3-Phospho-D-glyceroyl phosphate <=> 3-Phospho-D-glycerate. ATP + 3-Phospho-D-glycerate <=> ADP + 3-Phospho-D-glyceroyl phosphate (R01512, EC 2.7.2.3). Catalysed by phosphoglycerate kinase: Pgk (121597000).
8. 3-Phospho-D-glycerate <=> 2-Phospho-D-glycerate. 2-Phospho-D-glycerate <=> 3-Phospho-D-glycerate (R01518, EC 5.4.2.11). Catalysed by 2,3-bisphosphoglycerate-dependent phosphoglycerate mutase: 121588928, 121590451.
9. 2-Phospho-D-glycerate <=> Phosphoenolpyruvate. 2-Phospho-D-glycerate <=> Phosphoenolpyruvate + H2O (R00658, EC 4.2.1.11). Catalysed by enolase 1/2/3: Eno (121598051).
10. Phosphoenolpyruvate => Pyruvate. Reaction R00200.

[Pyruvate oxidation, pyruvate => acetyl-CoA (module M00307, complete in this genome)]
1. Pyruvate + Thiamin diphosphate => 2-(alpha-Hydroxyethyl)thiamine diphosphate. Pyruvate + Thiamin diphosphate <=> 2-(alpha-Hydroxyethyl)thiamine diphosphate + CO2 (R00014, EC 1.2.4.1). Catalysed by pyruvate dehydrogenase E1 component subunit alpha: 121587728, 121592383; pyruvate dehydrogenase E1 component subunit beta: Pdhb (121599822).
2. 2-(alpha-Hydroxyethyl)thiamine diphosphate + Enzyme N6-(lipoyl)lysine <=> [Dihydrolipoyllysine-residue acetyltransferase] S-acetyldihydrolipoyllysine + Thiamin diphosphate (R03270, EC 1.2.4.1). Catalysed by pyruvate dehydrogenase E1 component subunit alpha: 121587728, 121592383; pyruvate dehydrogenase E1 component subunit beta: Pdhb.
3. [Dihydrolipoyllysine-residue acetyltransferase] S-acetyldihydrolipoyllysine <=> Acetyl-CoA + Enzyme N6-(dihydrolipoyl)lysine. Acetyl-CoA + Enzyme N6-(dihydrolipoyl)lysine <=> CoA + [Dihydrolipoyllysine-residue acetyltransferase] S-acetyldihydrolipoyllysine (R02569, EC 2.3.1.12). Catalysed by pyruvate dehydrogenase E2 component (dihydrolipoyllysine-residue acetyltransferase): muc (121597846).
  Alternative to steps 1-3: Pyruvate => Acetyl-CoA. Pyruvate + CoA + NAD+ <=> Acetyl-CoA + CO2 + NADH + H+ (R00209, EC 1.2.1.104). Catalysed by pyruvate dehydrogenase E1 component subunit alpha: 121587728, 121592383; pyruvate dehydrogenase E1 component subunit beta: Pdhb; dihydrolipoyl dehydrogenase: 121600655; pyruvate dehydrogenase E2 component (dihydrolipoyllysine-residue acetyltransferase): muc.
4. Enzyme N6-(dihydrolipoyl)lysine <=> Enzyme N6-(lipoyl)lysine. Enzyme N6-(dihydrolipoyl)lysine + NAD+ <=> Enzyme N6-(lipoyl)lysine + NADH + H+ (R07618, EC 1.8.1.4). Catalysed by dihydrolipoyl dehydrogenase: 121600655.

[Gluconeogenesis, oxaloacetate => fructose-6P (module M00003, partly present)]
1. Oxaloacetate => Phosphoenolpyruvate. GTP + Oxaloacetate <=> GDP + Phosphoenolpyruvate + CO2 (R00431, EC 4.1.1.32). Catalysed by phosphoenolpyruvate carboxykinase (GTP): Pepck1 (121588815). Alternatively: ITP + Oxaloacetate <=> IDP + Phosphoenolpyruvate + CO2 (R00726, EC 4.1.1.32). Catalysed by phosphoenolpyruvate carboxykinase (GTP): Pepck1.
2. Phosphoenolpyruvate <=> 2-Phospho-D-glycerate. Reaction R00658 (Eno), as in step 9 of module M00001.
3. 2-Phospho-D-glycerate <=> 3-Phospho-D-glycerate. Reaction R01518 (121588928, 121590451), as in step 8 of module M00001.
4. 3-Phospho-D-glycerate <=> 3-Phospho-D-glyceroyl phosphate. Reaction R01512 (Pgk), as in step 7 of module M00001.
5. 3-Phospho-D-glyceroyl phosphate <=> D-Glyceraldehyde 3-phosphate. Reaction R01061 (121597642), as in step 6 of module M00001.
6. D-Glyceraldehyde 3-phosphate <=> Glycerone phosphate. Reaction R01015 (Tpi), as in step 5 of module M00001.
7. Glycerone phosphate + D-Glyceraldehyde 3-phosphate <=> D-Fructose 1,6-bisphosphate. Reaction R01068 (Ald1), as in step 4 of module M00001.
8. D-Fructose 1,6-bisphosphate => D-Fructose 6-phosphate. Reaction R00762.

[Further reactions]
  alpha-D-Glucose <=> beta-D-Glucose (R01602, EC 5.1.3.3). Catalysed by aldose 1-epimerase: 121603761.
  beta-D-Glucose => beta-D-Glucose 6-phosphate. ATP + beta-D-Glucose <=> ADP + beta-D-Glucose 6-phosphate (R01600, EC 2.7.1.1). Catalysed by hexokinase: Hex-A.
  beta-D-Glucose <=> beta-D-Glucose 6-phosphate. beta-D-Glucose + ADP <=> beta-D-Glucose 6-phosphate + AMP (R09086, EC 2.7.1.147). Catalysed by ADP-dependent glucokinase: 121592980.
  alpha-D-Glucose 6-phosphate => alpha-D-Glucose. alpha-D-Glucose 6-phosphate + H2O <=> alpha-D-Glucose + Orthophosphate (R01788, EC 3.1.3.9). Catalysed by glucose-6-phosphatase: G6P (121597849).
  alpha-D-Glucose 6-phosphate <=> beta-D-Glucose 6-phosphate (R02739, EC 5.1.3.15, 5.3.1.9). Catalysed by glucose-6-phosphate 1-epimerase: 121597460; glucose-6-phosphate isomerase: Pgi.
  alpha-D-Glucose 6-phosphate <=> beta-D-Fructose 6-phosphate (R02740, EC 5.3.1.9). Catalysed by glucose-6-phosphate isomerase: Pgi.
  2,3-Bisphospho-D-glycerate => 2-Phospho-D-glycerate. 2,3-Bisphospho-D-glycerate + H2O <=> 2-Phospho-D-glycerate + Orthophosphate (R09532, EC 3.1.3.80). Catalysed by multiple inositol-polyphosphate phosphatase / 2,3-bisphosphoglycerate 3-phosphatase: Mipp1 (121593064).
  Acetate => Acetyl-CoA. ATP + Acetate + CoA <=> AMP + Diphosphate + Acetyl-CoA (R00235, EC 6.2.1.1). Catalysed by acetyl-CoA synthetase: AcCoAS (121592408).
  Acetaldehyde <=> Acetate. Acetaldehyde + NAD+ + H2O <=> Acetate + NADH + H+ (R00710, EC 1.2.1.3). Catalysed by aldehyde dehydrogenase (NAD+): Aldh (121588070), 121589578, 121596411; aldehyde dehydrogenase family 7 member A1: Aldh7A1 (121588383).
  Acetaldehyde <=> Acetate. Acetaldehyde + NADP+ + H2O <=> Acetate + NADPH + H+ (R00711, EC 1.2.1.5). Catalysed by aldehyde dehydrogenase (NAD(P)+): 121594704, 121602544.
  (S)-Lactate <=> Pyruvate. (S)-Lactate + NAD+ <=> Pyruvate + NADH + H+ (R00703, EC 1.1.1.27). Catalysed by L-lactate dehydrogenase: 121593552.
  Ethanol <=> Acetaldehyde. Ethanol + NADP+ <=> Acetaldehyde + NADPH + H+ (R00746, EC 1.1.1.2). Catalysed by alcohol dehydrogenase (NADP+): 121591076.
  Ethanol <=> Acetaldehyde. Ethanol + NAD+ <=> Acetaldehyde + NADH + H+ (R00754, EC 1.1.1.1). Catalysed by S-(hydroxymethyl)glutathione dehydrogenase / alcohol dehydrogenase: 121599355, 121602614.

[Modules complete in this genome]
  Glycolysis, core module involving three-carbon compounds (M00002)
  Glycolysis (Embden-Meyerhof pathway), glucose => pyruvate (M00001)
  Pyruvate oxidation, pyruvate => acetyl-CoA (M00307)
